Glyoxylate Metabolism in Halomonas zincidurans B6
Subsystem of EMBL GEMs Halomonas zincidurans B6, a genome-scale metabolic model of Halomonas zincidurans B6. It holds 4 reactions and 5 genes.
The model file names no subsystems; reactions are grouped by the subsystem or pathway that their identifiers have in BiGG, VMH, KEGG or MetaCyc, so a group may be only a fragment of its pathway.

- 2 Glyoxylate + H+ -> 2-Hydroxy-3-oxopropanoate + CO2 in the cytosol. Glyoxalate carboligase (EC 4.1.1.47), encoded by WP_031385076.1.
- ATP + (R)-Glycerate -> 3-Phospho-D-glycerate + ADP + H+ in the cytosol. Glycerate kinase (EC 2.7.1.31), encoded by WP_031382272.1.
- Glyoxylate + H+ + Nicotinamide adenine dinucleotide - reduced -> Glycolate + Nicotinamide adenine dinucleotide in the cytosol. Glycolate dehydrogenase (NAD) (EC 1.1.1.79), encoded by WP_031382313.1 or WP_031382630.1 or WP_031382671.1.
- Glyoxylate + H+ + Nicotinamide adenine dinucleotide phosphate - reduced -> Glycolate + Nicotinamide adenine dinucleotide phosphate in the cytosol. Glycolate dehydrogenase (NADP) (EC 1.1.1.79), encoded by WP_031382313.1 or WP_031382671.1.

Genes: WP_031385076.1, WP_031382272.1, WP_031382313.1, WP_031382630.1, WP_031382671.1